One subsystem of AGORA2 Halomonas campaniensis LS21, a genome-scale metabolic model of Halomonas campaniensis LS21, version 2.01: 181 reactions and 24 genes (part 1 of 2).
Reactions are grouped by the subsystem they have in other AGORA2 strains.

1. 14-methyl-hexa-decanoyl-ACP[acyl-carrier-protein] transferase, EC 2.3.1.180
   14-methyl-hexa-decanoyl-ACP + CoA <=> acyl carrier protein + fa12coa,Anteiso-C17:0 CoA Anteisoheptadecanoyl-CoA  (cytoplasm)
   Genes: FF32_RS16820
   MetaNetX MNXR53361

2. 2-methylbutanoyl-CoA[acyl-carrier-protein] transferase, EC 2.3.1.180
   2-methylbutanoyl-CoA(4-) + acyl carrier protein <=> 2-methylbutanoyl-ACP,2-methylbutyryl-ACP + CoA  (cytoplasm)
   Genes: FF32_RS16820
   MetaNetX MNXR53357

3. 12-methyl-tetra-decanoyl-ACP[acyl-carrier-protein] transferase, EC 2.3.1.180
   12-methyl-tetra-decanoyl-ACP + CoA <=> acyl carrier protein + fa4coa,Anteiso-C15:0 CoA Anteisopentadecanoyl-CoA  (cytoplasm)
   Genes: FF32_RS16820
   MetaNetX MNXR53360

4. 2-methylpropionyl-CoA[acyl-carrier-protein] transferase, EC 2.3.1.180
   acyl carrier protein + isobutyryl-CoA(4-) <=> 2-methylpropionyl-ACP,isobutyryl-ACP + CoA  (cytoplasm)
   Genes: FF32_RS16820
   MetaNetX MNXR53359

5. 14-methyl-pentadecanoyl-ACP[acyl-carrier-protein] transferase, EC 2.3.1.180
   14-methyl-pentadecanoyl-ACP + CoA <=> acyl carrier protein + fa6coa,Iso-C16:0 CoA Isohexadecanoyl-CoA  (cytoplasm)
   Genes: FF32_RS16820
   MetaNetX MNXR53365

6. 15-methyl-hexa-decanoyl-ACP[acyl-carrier-protein] transferase, EC 2.3.1.180
   15-methyl-hexa-decanoyl-ACP + CoA <=> acyl carrier protein + fa11coa, Iso-C17:0 CoA Isoheptadecanoyl-CoA  (cytoplasm)
   Genes: FF32_RS16820
   MetaNetX MNXR53363

7. 13-methyl-tetra-decanoyl-ACP[acyl-carrier-protein] transferase, EC 2.3.1.180
   13-methyl-tetra-decanoyl-ACP + CoA <=> acyl carrier protein + fa3coa,Iso-C15:0 CoA Isopentadecanoyl-CoA  (cytoplasm)
   Genes: FF32_RS16820
   MetaNetX MNXR53362

8. 12-methyl-tridecanoyl-ACP[acyl-carrier-protein] transferase, EC 2.3.1.180
   12-methyl-tridecanoyl-ACP + CoA <=> acyl carrier protein + fa1coa,Iso-C14:0 CoA Isotetradecanoyl-CoA  (cytoplasm)
   Genes: FF32_RS16820
   MetaNetX MNXR53364

9. 3-methylbutanoyl-CoA[acyl-carrier-protein] transferase, EC 2.3.1.180
   acyl carrier protein + Isovaleryl-CoA <=> 3-methylbutanoyl-ACP,isovaleryl-ACP + CoA  (cytoplasm)
   Genes: FF32_RS16820
   MetaNetX MNXR53358

10. hexadecanoyl-ACP[acyl-carrier-protein] transferase, EC 2.3.1.180
   CoA + Palmitoyl-ACP (n-C16:0ACP) <=> acyl carrier protein + Palmitoyl-CoA (n-C16:0CoA)  (cytoplasm)
   Genes: FF32_RS16820
   MetaNetX MNXR78083

11. stearyl-ACP[acyl-carrier-protein] transferase, EC 2.3.1.180
   CoA + Octadecanoyl-ACP (n-C18:0ACP) <=> acyl carrier protein + Stearoyl-CoA (n-C18:0CoA)  (cytoplasm)
   Genes: FF32_RS16820
   MetaNetX MNXR53368

12. tetradecanoyl-ACP[acyl-carrier-protein] transferase, EC 2.3.1.180
   CoA + Myristoyl-ACP (n-C14:0ACP) <=> acyl carrier protein + Tetradecanoyl-CoA (n-C14:0CoA)  (cytoplasm)
   Genes: FF32_RS16820
   MetaNetX MNXR53366

13. myristoyl-1-acylglycerol-3-phosphate O-acyltransferase, EC 2.3.1.51
   1-tetradecanoyl-sn-glycerol 3-phosphate + Tetradecanoyl-CoA (n-C14:0CoA) => CoA + 1,2-ditetradecanoyl-sn-glycerol 3-phosphate  (cytoplasm)
   Genes: FF32_RS06790
   MetaNetX MNXR94333

14. CDP-diacylglycerol synthetase (n-C14:0), EC 2.7.7.41
   CTP + H+ + 1,2-ditetradecanoyl-sn-glycerol 3-phosphate => CDP-1,2-ditetradecanoylglycerol + Diphosphate  (cytoplasm)
   Genes: FF32_RS08600
   MetaNetX MNXR82152

15. Phosphatidylglycerol synthase (n-C14:0), EC 2.7.8.5
   CDP-1,2-ditetradecanoylglycerol + Glycerol 3-phosphate => CMP + H+ + Phosphatidylglycerophosphate (ditetradecanoyl, n-C14:0)  (cytoplasm)
   Genes: FF32_RS11840
   MetaNetX MNXR69693

16. phosphatidylglycerol phosphate phosphatase (n-C14:0), EC 3.1.3.27
   H2O + Phosphatidylglycerophosphate (ditetradecanoyl, n-C14:0) => Phosphatidylglycerol (ditetradecanoyl, n-C14:0) + phosphate  (cytoplasm)
   Genes: FF32_RS01090 or FF32_RS18240
   MetaNetX MNXR94243

17. myristoyl-cardiolipin synthase, EC 2.7.8.-
   2 Phosphatidylglycerol (ditetradecanoyl, n-C14:0) <=> cardiolipin (tetratetradecanoyl, n-C14:0) + Glycerol  (cytoplasm)
   Genes: FF32_RS02215 or FF32_RS14960 or FF32_RS02520
   MetaNetX MNXR94338

18. palmitoyl-cardiolipin synthase, EC 2.7.8.-
   2 Phosphatidylglycerol (dihexadecanoyl, n-C16:0) <=> cardiolipin (tetrahexadecanoyl, n-C16:0) + Glycerol  (cytoplasm)
   Genes: FF32_RS02215 or FF32_RS14960 or FF32_RS02520
   MetaNetX MNXR80553

19. stearoyl-cardiolipin synthase, EC 2.7.8.-
   2 Phosphatidylglycerol (dioctadecanoyl, n-C18:0) <=> cardiolipin (tetraoctadecanoyl, n-C18:0) + Glycerol  (cytoplasm)
   Genes: FF32_RS02215 or FF32_RS14960 or FF32_RS02520
   MetaNetX MNXR80555

20. anteisopentadecanoyl-cardiolipin synthase, EC 2.7.8.-
   2 Phosphatidylglycerol (12-methyl-tetradecanoyl, anteiso-C15) <=> cardiolipin (12-methyl-tetradecanoyl, anteiso-C15) + Glycerol  (cytoplasm)
   Genes: FF32_RS02520 or FF32_RS14960 or FF32_RS02215
   MetaNetX MNXR80560

21. anteisoheptadecanoyl-cardiolipin synthase, EC 2.7.8.-
   2 Phosphatidylglycerol (14-methyl-hexadecanoyl, anteiso-C17) <=> cardiolipin (14-methyl-hexadecanoyl, anteiso-C17) + Glycerol  (cytoplasm)
   Genes: FF32_RS02215 or FF32_RS02520 or FF32_RS14960
   MetaNetX MNXR80557

22. isotetradecanoyl-cardiolipin synthase, EC 2.7.8.-
   2 Phosphatidylglycerol (12-methyltridecanoyl, iso-C14) <=> cardiolipin (12-methyl-tridecanoyl, iso-C14) + Glycerol  (cytoplasm)
   Genes: FF32_RS02215 or FF32_RS14960 or FF32_RS02520
   MetaNetX MNXR80558

23. isopentadecanoyl-cardiolipin synthase, EC 2.7.8.-
   2 Phosphatidylglycerol (13-methyltetradecanoyl, iso-C15) <=> cardiolipin (13-methyl-tetradecanoyl, iso-C15) + Glycerol  (cytoplasm)
   Genes: FF32_RS14960 or FF32_RS02520 or FF32_RS02215
   MetaNetX MNXR80559

24. isohexadecanoyl-cardiolipin synthase, EC 2.7.8.-
   2 Phosphatidylglycerol (14-methylpentadecanoyl, iso-C16) <=> cardiolipin (14-methyl-pentadecanoyl, iso-C16) + Glycerol  (cytoplasm)
   Genes: FF32_RS14960 or FF32_RS02520 or FF32_RS02215
   MetaNetX MNXR80561

25. isoheptadecanoyl-cardiolipin synthase, EC 2.7.8.-
   2 Phosphatidylglycerol (15-methyl-hexadecanoyl, iso-C17) <=> cardiolipin (15-methyl-hexadecanoyl, iso-C17) + Glycerol  (cytoplasm)
   Genes: FF32_RS02520 or FF32_RS14960 or FF32_RS02215
   MetaNetX MNXR80556

26. Glycerol Kinase, EC 2.7.1.30
   ATP + Glycerol => ADP + Glycerol 3-phosphate + H+  (cytoplasm)
   Genes: FF32_RS16170
   Rhea 21647; KEGG R00847; MetaNetX MNXR100348

27. glycerol-3-phosphate acyltransferase (C12:0), EC 2.3.1.15
   Dodecanoyl-ACP (n-C12:0ACP) + Glycerol 3-phosphate => 1-acyl-sn-glycerol 3-phosphate(2-) + acyl carrier protein  (cytoplasm)
   Genes: FF32_RS01475 and FF32_RS16825
   MetaNetX MNXR55513

28. 1-tetradecanoyl-sn-glycerol 3-phosphate O-acyltransferase (n-C12:0), EC 2.3.1.51
   1-acyl-sn-glycerol 3-phosphate(2-) + Dodecanoyl-ACP (n-C12:0ACP) => acyl carrier protein + 1,2-didodecanoyl-sn-glycerol 3-phosphate  (cytoplasm)
   Genes: FF32_RS06790
   MetaNetX MNXR68311

29. CDP-diacylglycerol synthetase (n-C12:0), EC 2.7.7.41
   CTP + H+ + 1,2-didodecanoyl-sn-glycerol 3-phosphate => CDP-1,2-didodecanoylglycerol + Diphosphate  (cytoplasm)
   Genes: FF32_RS08600
   MetaNetX MNXR68647

30. Phosphatidylglycerol synthase (n-C12:0), EC 2.7.8.5
   CDP-1,2-didodecanoylglycerol + Glycerol 3-phosphate => CMP + H+ + Phosphatidylglycerophosphate (didodecanoyl, n-C12:0)  (cytoplasm)
   Genes: FF32_RS11840
   MetaNetX MNXR69692

31. phosphatidylglycerol phosphate phosphatase (n-C14:0), EC 3.1.3.27
   H2O + Phosphatidylglycerophosphate (didodecanoyl, n-C12:0) => Phosphatidylglycerol (didodecanoyl, n-C12:0) + phosphate  (cytoplasm)
   Genes: FF32_RS18240 or FF32_RS01090
   MetaNetX MNXR69680

32. Phosphatidylserine syntase (n-C12:0), EC 2.7.8.8
   CDP-1,2-didodecanoylglycerol + L-serine => CMP + H+ + phosphatidylserine (didodecanoyl, n-C12:0)  (cytoplasm)
   Genes: FF32_RS02930
   MetaNetX MNXR69812

33. Phosphatidylserine decarboxylase (n-C12:0), EC 4.1.1.65
   H+ + phosphatidylserine (didodecanoyl, n-C12:0) => CO2 + phosphatidylethanolamine (didodecanoyl, n-C12:0)  (cytoplasm)
   Genes: FF32_RS17395
   MetaNetX MNXR84034

34. Lysophospholipase L1 (2-acylglycerophosphotidate, n-C12:0), EC 3.1.1.5
   1-acyl-sn-glycerol 3-phosphate(2-) + H2O => laurate + Glycerol 3-phosphate + H+  (cytoplasm)
   Genes: FF32_RS05290
   MetaNetX MNXR3269

35. glycerol-3-phosphate acyltransferase (C14:0), EC 2.3.1.15
   Glycerol 3-phosphate + Myristoyl-ACP (n-C14:0ACP) => 1-tetradecanoyl-sn-glycerol 3-phosphate + acyl carrier protein  (cytoplasm)
   Genes: FF32_RS01475 and FF32_RS16825
   MetaNetX MNXR69065

36. 1-tetradecanoyl-sn-glycerol 3-phosphate O-acyltransferase (n-C14:0), EC 2.3.1.51
   1-tetradecanoyl-sn-glycerol 3-phosphate + Myristoyl-ACP (n-C14:0ACP) => acyl carrier protein + 1,2-ditetradecanoyl-sn-glycerol 3-phosphate  (cytoplasm)
   Genes: FF32_RS06790
   MetaNetX MNXR81582

37. Lysophospholipase L1 (2-acylglycerophosphotidate, n-C14:0), EC 3.1.1.5
   1-tetradecanoyl-sn-glycerol 3-phosphate + H2O => Glycerol 3-phosphate + H+ + tetradecanoate (n-C14:0)  (cytoplasm)
   Genes: FF32_RS05290
   MetaNetX MNXR3270

38. glycerol-3-phosphate acyltransferase (C14:1), EC 2.3.1.15
   Glycerol 3-phosphate + cis-tetradec-7-enoyl-[acyl-carrier protein] (n-C14:1) => 1-tetradec-7-enoyl-sn-glycerol 3-phosphate + acyl carrier protein  (cytoplasm)
   Genes: FF32_RS01475 and FF32_RS16825
   MetaNetX MNXR69066

39. 1-tetradec-7-enoyl-sn-glycerol 3-phosphate O-acyltransferase (n-C14:1), EC 2.3.1.51
   1-tetradec-7-enoyl-sn-glycerol 3-phosphate + cis-tetradec-7-enoyl-[acyl-carrier protein] (n-C14:1) => acyl carrier protein + 1,2-ditetradec-7-enoyl-sn-glycerol 3-phosphate  (cytoplasm)
   Genes: FF32_RS06790
   MetaNetX MNXR68313

40. CDP-diacylglycerol synthetase (n-C14:1), EC 2.7.7.41
   CTP + H+ + 1,2-ditetradec-7-enoyl-sn-glycerol 3-phosphate => CDP-1,2-ditetradec-7-enoylglycerol + Diphosphate  (cytoplasm)
   Genes: FF32_RS08600
   MetaNetX MNXR68649

41. Phosphatidylglycerol synthase (n-C14:1), EC 2.7.8.5
   CDP-1,2-ditetradec-7-enoylglycerol + Glycerol 3-phosphate => CMP + H+ + Phosphatidylglycerophosphate (ditetradec-7-enoyl, n-C14:1)  (cytoplasm)
   Genes: FF32_RS11840
   MetaNetX MNXR69694

42. phosphatidylglycerol phosphate phosphatase (n-C14:1), EC 3.1.3.27
   H2O + Phosphatidylglycerophosphate (ditetradec-7-enoyl, n-C14:1) => Phosphatidylglycerol (ditetradec-7-enoyl, n-C14:1) + phosphate  (cytoplasm)
   Genes: FF32_RS01090 or FF32_RS18240
   MetaNetX MNXR94244

43. Phosphatidylserine syntase (n-C14:1), EC 2.7.8.8
   CDP-1,2-ditetradec-7-enoylglycerol + L-serine => CMP + H+ + phosphatidylserine (ditetradec-7-enoyl, n-C14:1)  (cytoplasm)
   Genes: FF32_RS02930
   MetaNetX MNXR69814

44. Phosphatidylserine decarboxylase (n-C14:1), EC 4.1.1.65
   H+ + phosphatidylserine (ditetradec-7-enoyl, n-C14:1) => CO2 + phosphatidylethanolamine (ditetradec-7-enoyl, n-C14:1)  (cytoplasm)
   Genes: FF32_RS17395
   MetaNetX MNXR94266

45. Lysophospholipase L1 (2-acylglycerophosphotidate, n-C14:1), EC 3.1.1.5
   1-tetradec-7-enoyl-sn-glycerol 3-phosphate + H2O => Glycerol 3-phosphate + H+ + tetradecenoate (n-C14:1)  (cytoplasm)
   Genes: FF32_RS05290
   MetaNetX MNXR69333

46. glycerol-3-phosphate acyltransferase (C16:0), EC 2.3.1.15
   Glycerol 3-phosphate + Palmitoyl-ACP (n-C16:0ACP) => 1-hexadecanoyl-sn-glycerol 3-phosphate + acyl carrier protein  (cytoplasm)
   Genes: FF32_RS16825 and FF32_RS01475
   MetaNetX MNXR69067

47. palmitoyl-1-acylglycerol-3-phosphate O-acyltransferase, EC 2.3.1.51
   1-hexadecanoyl-sn-glycerol 3-phosphate + Palmitoyl-CoA (n-C16:0CoA) => CoA + 1,2-dihexadecanoyl-sn-glycerol 3-phosphate  (cytoplasm)
   Genes: FF32_RS06790
   MetaNetX MNXR94332

48. CDP-diacylglycerol synthetase (n-C16:0), EC 2.7.7.41
   CTP + H+ + 1,2-dihexadecanoyl-sn-glycerol 3-phosphate => CDP-1,2-dihexadecanoylglycerol + Diphosphate  (cytoplasm)
   Genes: FF32_RS08600
   MetaNetX MNXR82153

49. Phosphatidylglycerol synthase (n-C16:0), EC 2.7.8.5
   CDP-1,2-dihexadecanoylglycerol + Glycerol 3-phosphate => CMP + H+ + Phosphatidylglycerophosphate (dihexadecanoyl, n-C16:0)  (cytoplasm)
   Genes: FF32_RS11840
   MetaNetX MNXR69695

50. phosphatidylglycerol phosphate phosphatase (n-C16:0), EC 3.1.3.27
   H2O + Phosphatidylglycerophosphate (dihexadecanoyl, n-C16:0) => Phosphatidylglycerol (dihexadecanoyl, n-C16:0) + phosphate  (cytoplasm)
   Genes: FF32_RS18240 or FF32_RS01090
   MetaNetX MNXR69683

51. Phosphatidylserine syntase (n-C16:0), EC 2.7.8.8
   CDP-1,2-dihexadecanoylglycerol + L-serine => CMP + H+ + phosphatidylserine (dihexadecanoyl, n-C16:0)  (cytoplasm)
   Genes: FF32_RS02930
   MetaNetX MNXR69815

52. Phosphatidylserine decarboxylase (n-C16:0), EC 4.1.1.65
   H+ + phosphatidylserine (dihexadecanoyl, n-C16:0) => CO2 + phosphatidylethanolamine (dihexadecanoyl, n-C16:0)  (cytoplasm)
   Genes: FF32_RS17395
   MetaNetX MNXR69804

53. 1-hexadecanoyl-sn-glycerol 3-phosphate O-acyltransferase (n-C16:0), EC 2.3.1.51
   1-hexadecanoyl-sn-glycerol 3-phosphate + Palmitoyl-ACP (n-C16:0ACP) => acyl carrier protein + 1,2-dihexadecanoyl-sn-glycerol 3-phosphate  (cytoplasm)
   Genes: FF32_RS06790
   MetaNetX MNXR81583

54. Lysophospholipase L1 (2-acylglycerophosphotidate, n-C16:0), EC 3.1.1.5
   1-hexadecanoyl-sn-glycerol 3-phosphate + H2O => Glycerol 3-phosphate + H+ + Hexadecanoate (n-C16:0)  (cytoplasm)
   Genes: FF32_RS05290
   MetaNetX MNXR69334

55. glycerol-3-phosphate acyltransferase (C16:1), EC 2.3.1.15
   Glycerol 3-phosphate + cis-hexadec-9-enoyl-[acyl-carrier protein] (n-C16:1) => 1-hexadec-9-enoyl-sn-glycerol 3-phosphate + acyl carrier protein  (cytoplasm)
   Genes: FF32_RS01475 and FF32_RS16825
   MetaNetX MNXR82925

56. 1-hexadec-7-enoyl-sn-glycerol 3-phosphate O-acyltransferase (n-C16:1), EC 2.3.1.51
   1-hexadec-9-enoyl-sn-glycerol 3-phosphate + cis-hexadec-9-enoyl-[acyl-carrier protein] (n-C16:1) => acyl carrier protein + 1,2-dihexadec-9-enoyl-sn-glycerol 3-phosphate  (cytoplasm)
   Genes: FF32_RS06790
   MetaNetX MNXR81585

57. CDP-diacylglycerol synthetase (n-C16:1), EC 2.7.7.41
   CTP + H+ + 1,2-dihexadec-9-enoyl-sn-glycerol 3-phosphate => CDP-1,2-dihexadec-9-enoylglycerol + Diphosphate  (cytoplasm)
   Genes: FF32_RS08600
   MetaNetX MNXR68652

58. Phosphatidylglycerol synthase (n-C16:1), EC 2.7.8.5
   CDP-1,2-dihexadec-9-enoylglycerol + Glycerol 3-phosphate => CMP + H+ + Phosphatidylglycerophosphate (dihexadec-9-enoyl, n-C16:1)  (cytoplasm)
   Genes: FF32_RS11840
   MetaNetX MNXR69697

59. phosphatidylglycerol phosphate phosphatase (n-C16:1), EC 3.1.3.27
   H2O + Phosphatidylglycerophosphate (dihexadec-9-enoyl, n-C16:1) => Phosphatidylglycerol (dihexadec-9-enoyl, n-C16:1) + phosphate  (cytoplasm)
   Genes: FF32_RS18240 or FF32_RS01090
   MetaNetX MNXR69685

60. Phosphatidylserine syntase (n-C16:1), EC 2.7.8.8
   CDP-1,2-dihexadec-9-enoylglycerol + L-serine => CMP + H+ + phosphatidylserine (dihexadec-9-enoyl, n-C16:1)  (cytoplasm)
   Genes: FF32_RS02930
   MetaNetX MNXR69816

61. Phosphatidylserine decarboxylase (n-C16:1), EC 4.1.1.65
   H+ + phosphatidylserine (dihexadec-9-enoyl, n-C16:1) => CO2 + phosphatidylethanolamine (dihexadec-9enoyl, n-C16:1)  (cytoplasm)
   Genes: FF32_RS17395
   MetaNetX MNXR84036

62. Lysophospholipase L1 (2-acylglycerophosphotidate, n-C16:1), EC 3.1.1.5
   1-hexadec-9-enoyl-sn-glycerol 3-phosphate + H2O => Glycerol 3-phosphate + H+ + Hexadecenoate (n-C16:1)  (cytoplasm)
   Genes: FF32_RS05290
   MetaNetX MNXR80380

63. glycerol-3-phosphate acyltransferase (C18:0), EC 2.3.1.15
   Glycerol 3-phosphate + Octadecanoyl-ACP (n-C18:0ACP) => 1-octadecanoyl-sn-glycerol 3-phosphate + acyl carrier protein  (cytoplasm)
   Genes: FF32_RS01475 and FF32_RS16825
   MetaNetX MNXR82926

64. stearoyl-1-acylglycerol-3-phosphate O-acyltransferase, EC 2.3.1.51
   1-octadecanoyl-sn-glycerol 3-phosphate + Stearoyl-CoA (n-C18:0CoA) => CoA + 1,2-dioctadecanoyl-sn-glycerol 3-phosphate  (cytoplasm)
   Genes: FF32_RS06790
   MetaNetX MNXR94334

65. CDP-diacylglycerol synthetase (n-C18:0), EC 2.7.7.41
   CTP + H+ + 1,2-dioctadecanoyl-sn-glycerol 3-phosphate => CDP-1,2-dioctadecanoylglycerol + Diphosphate  (cytoplasm)
   Genes: FF32_RS08600
   MetaNetX MNXR82154

66. Phosphatidylglycerol synthase (n-C18:0), EC 2.7.8.5
   CDP-1,2-dioctadecanoylglycerol + Glycerol 3-phosphate => CMP + H+ + Phosphatidylglycerophosphate (dioctadecanoyl, n-C18:0)  (cytoplasm)
   Genes: FF32_RS11840
   MetaNetX MNXR69698

67. phosphatidylglycerol phosphate phosphatase (n-C18:0), EC 3.1.3.27
   H2O + Phosphatidylglycerophosphate (dioctadecanoyl, n-C18:0) => Phosphatidylglycerol (dioctadecanoyl, n-C18:0) + phosphate  (cytoplasm)
   Genes: FF32_RS01090 or FF32_RS18240
   MetaNetX MNXR69686

68. Phosphatidylserine syntase (n-C18:0), EC 2.7.8.8
   CDP-1,2-dioctadecanoylglycerol + L-serine => CMP + H+ + phosphatidylserine (dioctadecanoyl, n-C18:0)  (cytoplasm)
   Genes: FF32_RS02930
   MetaNetX MNXR69817

69. Phosphatidylserine decarboxylase (n-C18:0), EC 4.1.1.65
   H+ + phosphatidylserine (dioctadecanoyl, n-C18:0) => CO2 + phosphatidylethanolamine (dioctadecanoyl, n-C18:0)  (cytoplasm)
   Genes: FF32_RS17395
   MetaNetX MNXR69806

70. 1-octadecanoyl-sn-glycerol 3-phosphate O-acyltransferase (n-C18:0), EC 2.3.1.51
   1-octadecanoyl-sn-glycerol 3-phosphate + Octadecanoyl-ACP (n-C18:0ACP) => acyl carrier protein + 1,2-dioctadecanoyl-sn-glycerol 3-phosphate  (cytoplasm)
   Genes: FF32_RS06790
   MetaNetX MNXR81586

71. Lysophospholipase L1 (2-acylglycerophosphotidate, n-C18:0), EC 3.1.1.5
   1-octadecanoyl-sn-glycerol 3-phosphate + H2O => Glycerol 3-phosphate + H+ + octadecanoate (n-C18:0)  (cytoplasm)
   Genes: FF32_RS05290
   MetaNetX MNXR69336

72. glycerol-3-phosphate acyltransferase (C18:1), EC 2.3.1.15
   Glycerol 3-phosphate + cis-octadec-11-enoyl-[acyl-carrier protein] (n-C18:1) => 1-octadec-11-enoyl-sn-glycerol 3-phosphate + acyl carrier protein  (cytoplasm)
   Genes: FF32_RS16825 and FF32_RS01475
   MetaNetX MNXR82928

73. 1-octadec-7-enoyl-sn-glycerol 3-phosphate O-acyltransferase (n-C18:1), EC 2.3.1.51
   1-octadec-11-enoyl-sn-glycerol 3-phosphate + cis-octadec-11-enoyl-[acyl-carrier protein] (n-C18:1) => acyl carrier protein + 1,2-dioctadec-11-enoyl-sn-glycerol 3-phosphate  (cytoplasm)
   Genes: FF32_RS06790
   MetaNetX MNXR81588

74. CDP-diacylglycerol synthetase (n-C18:1), EC 2.7.7.41
   CTP + H+ + 1,2-dioctadec-11-enoyl-sn-glycerol 3-phosphate => CDP-1,2-dioctadec-11-enoylglycerol + Diphosphate  (cytoplasm)
   Genes: FF32_RS08600
   MetaNetX MNXR68654

75. Phosphatidylglycerol synthase (n-C18:1), EC 2.7.8.5
   CDP-1,2-dioctadec-11-enoylglycerol + Glycerol 3-phosphate => CMP + H+ + Phosphatidylglycerophosphate (dioctadec-11-enoyl, n-C18:1)  (cytoplasm)
   Genes: FF32_RS11840
   MetaNetX MNXR69699

76. phosphatidylglycerol phosphate phosphatase (n-C18:1), EC 3.1.3.27
   H2O + Phosphatidylglycerophosphate (dioctadec-11-enoyl, n-C18:1) => Phosphatidylglycerol (dioctadec-11-enoyl, n-C18:1) + phosphate  (cytoplasm)
   Genes: FF32_RS01090 or FF32_RS18240
   MetaNetX MNXR69687

77. Phosphatidylserine syntase (n-C18:1), EC 2.7.8.8
   CDP-1,2-dioctadec-11-enoylglycerol + L-serine => CMP + H+ + phosphatidylserine (dioctadec-11-enoyl, n-C18:1)  (cytoplasm)
   Genes: FF32_RS02930
   MetaNetX MNXR69818

78. Phosphatidylserine decarboxylase (n-C18:1), EC 4.1.1.65
   H+ + phosphatidylserine (dioctadec-11-enoyl, n-C18:1) => CO2 + phosphatidylethanolamine (dioctadec-11-enoyl, n-C18:1)  (cytoplasm)
   Genes: FF32_RS17395
   MetaNetX MNXR69807

79. Lysophospholipase L1 (2-acylglycerophosphotidate, n-C18:1), EC 3.1.1.5
   1-octadec-11-enoyl-sn-glycerol 3-phosphate + H2O => Glycerol 3-phosphate + H+ + octadecenoate (n-C18:1)  (cytoplasm)
   Genes: FF32_RS05290
   MetaNetX MNXR69337

80. anteisopentadecanoyl-glycerol-3-phosphate O-acyltransferase, EC 2.3.1.15
   fa4coa,Anteiso-C15:0 CoA Anteisopentadecanoyl-CoA + Glycerol 3-phosphate + H+ => 1-anteisopentadecanoyl-sn-glycerol 3-phosphate (12-methyl-tetradecanoyl, anteiso-C15) + CoA  (cytoplasm)
   Genes: FF32_RS16825 and FF32_RS01475
   MetaNetX MNXR28666

81. anteisopentadecanoyl-1-acylglycerol-3-phosphate O-acyltransferase, EC 2.3.1.51
   1-anteisopentadecanoyl-sn-glycerol 3-phosphate (12-methyl-tetradecanoyl, anteiso-C15) + fa4coa,Anteiso-C15:0 CoA Anteisopentadecanoyl-CoA => CoA + H+ + 1,2-dianteisopentadecanoyl-sn-glycerol 3-phosphate (12-methyl-tetradecanoyl, anteiso-C15)  (cytoplasm)
   Genes: FF32_RS06790
   MetaNetX MNXR28675

82. anteisopentadecanoyl-phosphatidate cytidylyltransferase, EC 2.7.7.41
   CTP + H+ + 1,2-dianteisopentadecanoyl-sn-glycerol 3-phosphate (12-methyl-tetradecanoyl, anteiso-C15) => CDP-1,2-dianteisopentadecanoylglycerol (12-methyl-tetradecanoyl, anteiso-C15) + Diphosphate  (cytoplasm)
   Genes: FF32_RS08600
   MetaNetX MNXR80505

83. anteisopentadecanoyl-CDPdiacylglycerolsn-glycerol-3-phosphate 3-phosphatidyltransferase, EC 2.7.8.5
   CDP-1,2-dianteisopentadecanoylglycerol (12-methyl-tetradecanoyl, anteiso-C15) + Glycerol 3-phosphate => CMP + H+ + Phosphatidylglycerophosphate (12-methyl-tetradecanoyl, anteiso-C15)  (cytoplasm)
   Genes: FF32_RS11840
   MetaNetX MNXR28720

84. anteisopentadecanoyl-Phosphatidylglycerophosphate phosphohydrolase, EC 3.1.3.27
   H2O + Phosphatidylglycerophosphate (12-methyl-tetradecanoyl, anteiso-C15) => Phosphatidylglycerol (12-methyl-tetradecanoyl, anteiso-C15) + phosphate  (cytoplasm)
   Genes: FF32_RS01090 or FF32_RS18240
   MetaNetX MNXR28726

85. anteisopentadecanoyl-CDPdiacylglycerol-serine O-phosphatidyltransferase, EC 2.7.8.8
   CDP-1,2-dianteisopentadecanoylglycerol (12-methyl-tetradecanoyl, anteiso-C15) + L-serine => CMP + H+ + Phosphatidylserine (12-methyl-tetradecanoyl, anteiso-C15)  (cytoplasm)
   Genes: FF32_RS02930
   MetaNetX MNXR28687

86. anteisopentadecanoyl-phosphatidylserine decarboxylase, EC 4.1.1.65
   H+ + Phosphatidylserine (12-methyl-tetradecanoyl, anteiso-C15) => CO2 + Phosphatidylethanolamine (12-methyl-tetradecanoyl, anteiso-C15)  (cytoplasm)
   Genes: FF32_RS17395
   MetaNetX MNXR28693

87. anteisoheptadecanoyl-glycerol-3-phosphate O-acyltransferase, EC 2.3.1.15
   fa12coa,Anteiso-C17:0 CoA Anteisoheptadecanoyl-CoA + Glycerol 3-phosphate => 1-anteisoheptadecanoyl-sn-glycerol 3-phosphate (14-methyl-hexadecanoyl, anteiso-C17) + CoA  (cytoplasm)
   Genes: FF32_RS16825 and FF32_RS01475
   MetaNetX MNXR28663

88. anteisoheptadecanoyl-1-acylglycerol-3-phosphate O-acyltransferase, EC 2.3.1.51
   1-anteisoheptadecanoyl-sn-glycerol 3-phosphate (14-methyl-hexadecanoyl, anteiso-C17) + fa12coa,Anteiso-C17:0 CoA Anteisoheptadecanoyl-CoA => CoA + 1,2-dianteisoheptadecanoyl-sn-glycerol 3-phosphate (14-methyl-hexadecanoyl, anteiso-C17)  (cytoplasm)
   Genes: FF32_RS06790
   MetaNetX MNXR28671

89. anteisoheptadecanoyl-phosphatidate cytidylyltransferase, EC 2.7.7.41
   CTP + H+ + 1,2-dianteisoheptadecanoyl-sn-glycerol 3-phosphate (14-methyl-hexadecanoyl, anteiso-C17) => CDP-1,2-dianteisoheptadecanoylglycerol (14-methyl-hexadecanoyl, anteiso-C17) + Diphosphate  (cytoplasm)
   Genes: FF32_RS08600
   MetaNetX MNXR80502

90. anteisoheptadecanoyl-CDPdiacylglycerolsn-glycerol-3-phosphate 3-phosphatidyltransferase, EC 2.7.8.5
   CDP-1,2-dianteisoheptadecanoylglycerol (14-methyl-hexadecanoyl, anteiso-C17) + Glycerol 3-phosphate => CMP + H+ + Phosphatidylglycerophosphate (14-methyl-hexadecanoyl, anteiso-C17)  (cytoplasm)
   Genes: FF32_RS11840
   MetaNetX MNXR28717

91. anteisoheptadecanoyl-Phosphatidylglycerophosphate phosphohydrolase, EC 3.1.3.27
   H2O + Phosphatidylglycerophosphate (14-methyl-hexadecanoyl, anteiso-C17) => Phosphatidylglycerol (14-methyl-hexadecanoyl, anteiso-C17) + phosphate  (cytoplasm)
   Genes: FF32_RS18240 or FF32_RS01090
   MetaNetX MNXR28723

92. anteisoheptadecanoyl-CDPdiacylglycerol-serine O-phosphatidyltransferase, EC 2.7.8.8
   CDP-1,2-dianteisoheptadecanoylglycerol (14-methyl-hexadecanoyl, anteiso-C17) + L-serine => CMP + H+ + Phosphatidylserine (14-methyl-hexadecanoyl, anteiso-C17)  (cytoplasm)
   Genes: FF32_RS02930
   MetaNetX MNXR28684

Subsystem: Glycerophospholipid metabolism